Organism: Actinomadura citrea. Proteins placed by automatic annotation (unreviewed entries).

Sub-pathway: UDP from UMP (UMPK route)
Step 1 of 1: UMP kinase (EC 2.7.4.22). Genes: pyrH (BJ999_002405, A0A7Y9G8W8)
  UMP + ATP = UDP + ADP [RHEA:24400]

Sub-pathway: CTP from UDP
Step 2 of 2: CTP synthase (glutamine hydrolyzing) (EC 6.3.4.2). Genes: pyrG (BJ999_003126, A0A7Y9GCV2)
  UTP + L-glutamine + ATP + H2O = CTP + L-glutamate + ADP + phosphate + 2 H(+) [RHEA:26426]
  UTP + NH4(+) + ATP = CTP + ADP + phosphate + 2 H(+) [RHEA:16597]
  L-glutamine + H2O = L-glutamate + NH4(+) [RHEA:15889]

Pathway: CTP biosynthesis via de novo pathway (pyrimidine metabolism) in Actinomadura citrea.
